Glycine, serine and threonine metabolism in unclassified Lachnoclostridium (metagenomic species pangenome msp_0770)
Subsystem of Gut microbiome atlas model msp_0770, a genome-scale metabolic model of unclassified Lachnoclostridium (metagenomic species pangenome msp_0770). It holds 16 reactions.
The model file names no subsystems; reactions are grouped by the subsystem or pathway that their identifiers have in BiGG, VMH, KEGG or MetaCyc, so a group may be only a fragment of its pathway.

1. ATP:L-aspartate 4-phosphotransferase, EC 2.7.2.4
   ATP + L-Aspartate + H+ <-> ADP + 4-Phospho-L-aspartate  (cytosol)

2. L-Aspartate-4-semialdehyde:NADP+ oxidoreductase (phosphorylating), EC 1.2.1.11
   NADP + Phosphate + L-Aspartate4-semialdehyde <-> NADPH + 4-Phospho-L-aspartate  (cytosol)

3. L-Cystathionine Lysteine-lyase (deaminating), EC 4.4.1.1
   H2O + Cystathionine <-> NH3 + L-Cysteine + 2-Oxobutyrate  (cytosol)

4. O-Phospho-L-homoserine phospho-lyase (adding water), EC 4.2.3.1, 4.2.99.2
   H2O + O-Phospho-L-homoserine -> Phosphate + H+ + L-Threonine  (cytosol)

5. L-threonine ammonia-lyase, EC 4.3.1.19
   L-Threonine -> NH3 + 2-Oxobutyrate  (cytosol)

6. L-Allothreonine acetaldehyde-lyase, EC 4.1.2.5
   L-Allothreonine -> Glycine + Acetaldehyde  (cytosol)

7. Glycine:2-oxoglutarate aminotransferase, EC 2.6.1.4
   2-Oxoglutarate + Glycine <-> L-Glutamate + Glyoxalate  (cytosol)

8. 3-Phosphoserine:2-oxoglutarate aminotransferase, EC 2.6.1.52
   2-Oxoglutarate + phosphoserine <-> L-Glutamate + 3-Phosphonooxypyruvate  (cytosol)

9. L-2,4-diaminobutyrate:2-oxoglutarate 4-aminotransferase, EC 2.6.1.76
   L-Glutamate + L-Aspartate4-semialdehyde <-> 2-Oxoglutarate + L-2,4-Diaminobutyrate  (cytosol)

10. L-2,4-diaminobutanoate carboxy-lyase, EC 4.1.1.86
   H+ + L-2,4-Diaminobutyrate -> CO2 + 1,3-Propanediamine  (cytosol)

11. 3-Phospho-D-glycerate:NAD+ 2-oxidoreductase, EC 1.1.1.95
   NADH + H+ + 3-Phosphonooxypyruvate -> NAD + 3-Phosphoglycerate  (cytosol)

12. L-Threonine acetaldehyde-lyase, EC 4.1.2.5
   Glycine + Acetaldehyde -> L-Threonine  (cytosol)

13. 5,10-Methylenetetrahydrofolate:glycine hydroxymethyltransferase, EC 2.1.2.1
   H2O + Glycine + 5-10-Methylenetetrahydrofolate <-> L-Serine + Tetrahydrofolate  (cytosol)

14. L-serine ammonia-lyase, EC 4.2.1.13, 4.3.1.15, 4.3.1.17, 4.3.1.19
   L-Serine -> NH3 + Pyruvate  (cytosol)

15. L-Serine hydro-lyase (adding indoleglycerol-phosphate), EC 4.2.1.20
   L-Serine + Indoleglycerol phosphate -> H2O + L-Tryptophan + Glyceraldehyde3-phosphate  (cytosol)

16. dihydrolipoylprotein:NAD+ oxidoreductase, EC 1.8.1.4
   NAD + Dihydrolipolprotein <-> NADH + H+ + Lipoylprotein  (cytosol)